non-syndromic X-linked intellectual disability 91
Mus musculus, Rat Genome Database disease ontology annotations

A non-syndromic X-linked intellectual disability characterized by severe intellectual disability that has material basis in heterozygous mutation in a region on chromosome Xq13.3.

Identifier: DOID:0112043
Synonyms: MRX91; XLID91; X-linked intellectual developmental disorder 91; X-linked intellectual disability 91; X-linked mental retardation 91
Parent terms: is a non-syndromic X-linked intellectual disability; is a X-linked dominant disease
Evidence codes: ISO sequence orthology

Genes annotated directly (1):
- Zdhhc15 (zinc finger, DHHC domain containing 15): ISO from ClinVar PMID:15915161
